Organism: Sterrhoptilus dennistouni. Proteins placed by automatic annotation (unreviewed entries).

Sub-pathway: L-cysteine from L-homocysteine and L-serine
Step 1 of 2: cystathionine beta-synthase (EC 4.2.1.22). Genes: Cbs_3 (STEDEN_R11025, A0A7K9RYP9)
  L-homocysteine + L-serine = L,L-cystathionine + H2O [RHEA:10112]

Not placed at a step:
Other members. Genes: Cth (STEDEN_R14901, A0A7K9RFB1)

Pathway: L-cysteine biosynthesis (amino-acid biosynthesis) in Sterrhoptilus dennistouni.
